Chorismate biosynthesis in Aeromicrobium erythreum

Class: Metabolic intermediate biosynthesis. Proteins placed by automatic annotation (unreviewed entries).

Sub-pathway: chorismate from D-erythrose 4-phosphate and phosphoenolpyruvate
Step 1 of 7: 3-deoxy-7-phosphoheptulonate synthase (EC 2.5.1.54). Genes: AERYTH_10635 (A0A0U4BBH1)
  D-erythrose 4-phosphate + phosphoenolpyruvate + H2O = 7-phospho-2-dehydro-3-deoxy-D-arabino-heptonate + phosphate [RHEA:14717]
Step 2 of 7: 3-dehydroquinate synthase (EC 4.2.3.4). Genes: aroB (AERYTH_09715, A0A0U4CAX1)
  7-phospho-2-dehydro-3-deoxy-D-arabino-heptonate = 3-dehydroquinate + phosphate [RHEA:21968]
Step 3 of 7: 3-dehydroquinate dehydratase (EC 4.2.1.10). Genes: aroQ (AERYTH_15115, A0A0U4C4Q2)
  3-dehydroquinate = 3-dehydroshikimate + H2O [RHEA:21096]
Step 5 of 7: shikimate kinase (EC 2.7.1.71). Genes: aroK (AERYTH_09720, A0A0U4C1Y8)
  shikimate + ATP = 3-phosphoshikimate + ADP + H(+) [RHEA:13121]
Step 6 of 7: 3-phosphoshikimate 1-carboxyvinyltransferase (EC 2.5.1.19). Genes: aroA (AERYTH_06440, A0A0U4AVE1)
  3-phosphoshikimate + phosphoenolpyruvate = 5-O-(1-carboxyvinyl)-3-phosphoshikimate + phosphate [RHEA:21256]
Step 7 of 7: chorismate synthase (EC 4.2.3.5). Genes: aroC (AERYTH_09725, A0A0U4AX87)
  5-O-(1-carboxyvinyl)-3-phosphoshikimate = chorismate + phosphate [RHEA:21020]
